Methylglyoxal degradation in Neisseria flavescens NRL30031/H210

Class: Secondary metabolite metabolism. Proteins placed by automatic annotation (unreviewed entries).

Sub-pathway: (R)-lactate from methylglyoxal
Step 2 of 2: hydroxyacylglutathione hydrolase (EC 3.1.2.6). Genes: gloB (NEIFLAOT_00911, C0ELU9)
  an S-(2-hydroxyacyl)glutathione + H2O = a 2-hydroxy carboxylate + glutathione + H(+) [RHEA:21864]
